Glycogen biosynthesis in Salipaludibacillus aurantiacus

Class: Glycan biosynthesis. Proteins placed by automatic annotation (unreviewed entries).

Member: glucose-1-phosphate adenylyltransferase (EC 2.7.7.27). Genes: glgC (SAMN05518684_10432, A0A1H9S7H6), glgC (SAMN05518684_11820, A0A1H9WMF2)
  alpha-D-glucose 1-phosphate + ATP + H(+) = ADP-alpha-D-glucose + diphosphate [RHEA:12120]
Member: starch synthase (EC 2.4.1.21). Genes: glgA (SAMN05518684_11818, A0A1H9WM38)
  [(1->4)-alpha-D-glucosyl](n) + ADP-alpha-D-glucose = [(1->4)-alpha-D-glucosyl](n+1) + ADP + H(+) [RHEA:18189]
Other members. Genes: glgB (SAMN05518684_11821, A0A1H9WM69)
